Type IX secretion/gliding motility system in Bdellovibrio bacteriovorus HD100

Genome GCF_000196175.1 (Bdellovibrionota); 2 of 17 orthologous groups present.

- PorT, Type IX secretion system outer membrane porin PorT/SprT, contains beta-barrel domain (COG6069): BD_RS01360 (WP_231839243.1, 185 aa)
- SprB, Cell surface protein, contains SprB repeat of type IX secretion system (COG6075): BD_RS02205 (WP_041583685.1, 331 aa)
Not found in this genome: PorK (COG6063), PorL (COG6064), PorM (COG6065), PorN (COG6066), PorP (COG6067), PorQ (COG6068), PorU (COG6070), PorV (COG6071), PorW (COG6072), Plug (COG6074), PorX (COG6076), SprA (COG6073), CTD-A (COG6083), CTD-B (COG6085), CTD-C (COG6086)
